A KEGG organism pathway
Organism: Yimella sp. cx-51 (Prokaryotes > Bacteria > Actinomycetota > Yimella)
Genes are placed on KEGG's reference pathway by orthology. The organism may not use every step.

[Reactions]
- Daidzin => Daidzein. Daidzin + H2O <=> Daidzein + beta-D-Glucose (R13051, EC 3.2.1.21). Catalysed by beta-glucosidase: J5M86_12130.
- Genistin => Genistein. Genistin + H2O <=> Genistein + beta-D-Glucose (R13052, EC 3.2.1.21). Catalysed by beta-glucosidase: J5M86_12130.
- Isoquercitrin => Quercetin. Isoquercitrin + H2O <=> Quercetin + beta-D-Glucose (R13065, EC 3.2.1.21). Catalysed by beta-glucosidase: J5M86_12130.
- Naringenin 7-O-beta-D-glucoside => Naringenin. Naringenin 7-O-beta-D-glucoside + H2O <=> Naringenin + beta-D-Glucose (R13081, EC 3.2.1.21). Catalysed by beta-glucosidase: J5M86_12130.

The pathway described above: Degradation of flavonoids - Yimella sp. cx-51
KEGG pathway yim00946
Class: Metabolism > Biosynthesis of other secondary metabolites
